One subsystem of AGORA2 Providencia sneebia DSM 19967, a genome-scale metabolic model of Providencia sneebia DSM 19967, version 2.01: 6 reactions and 1 gene.
Reactions are grouped by the subsystem they have in other AGORA2 strains.

- O2 [periplasm] + R788 (Fostamatinib) [periplasm] -> CO2 [periplasm] + H+ [cytoplasm] + phosphate [cytoplasm] + R406 [periplasm]. Glycerone Phosphate Phosphohydrolase (Fostamatinib), periplasmatic, no gene assigned.
- Chloramphenicol + H+ + NADPH <-> H2O + NADP+ + Nitrosochloramphenicol in the cytoplasm. Chloramphenicol Microbiota nitroreduction, encoded by 1141660.3.2811.peg.
- Clonazepam + 3 H+ + 3 NADPH <-> 7-Aminoclonazepam + 2 H2O + 3 NADP+ in the cytoplasm. Clonazepam Microbiota nitroreduction, encoded by 1141660.3.2811.peg.
- ATP [cytoplasm] + H2O [cytoplasm] + potassium [periplasm] -> ADP [cytoplasm] + H+ [periplasm] + potassium [cytoplasm] + phosphate [cytoplasm]. H+/K+ Gastric/Non-Gastric P-ATPase And ABC ATPase, periplasmatic (EC 3.6.3.10, 3.6.3.12), no gene assigned.
- 3 H+ + 3 NADPH + Nitrazepam, Benzalin, Neozepam <-> 7-Amino Nitrozepam + 2 H2O + 3 NADP+ in the cytoplasm. Nitrazepam Microbiota nitroreduction, encoded by 1141660.3.2811.peg.
- 2 H+ [periplasm] + NADH [cytoplasm] + NADP+ [cytoplasm] -> 2 H+ [cytoplasm] + NAD+ [cytoplasm] + NADPH [cytoplasm]. NAD(P) transhydrogenase, periplasmatic (EC 1.6.1.1), no gene assigned.

Subsystem: Drug metabolism